Glycerophospholipid metabolism in Natronococcus occultus SP4
Subsystem of KBase model GCF_000328685.1, a genome-scale metabolic model of Natronococcus occultus SP4. It holds 29 reactions and 10 genes.
The model file names no subsystems; reactions are grouped by the subsystem or pathway that their identifiers have in BiGG, VMH, KEGG or MetaCyc, so a group may be only a fragment of its pathway.

1. Phosphatidylserine syntase (n-C14:0), EC 2.7.8.8
   L-Serine + CDP-1,2-ditetradecanoylglycerol -> CMP + 2 H+ + phosphatidylserine ditetradecanoyl  (cytosol)
   Genes: NATOC_RS04050

2. Phosphatidylserine decarboxylase (n-C14:0), EC 4.1.1.65
   2 H+ + phosphatidylserine ditetradecanoyl <-> CO2 + phosphatidylethanolamine ditetradecanoyl  (cytosol)
   Genes: NATOC_RS15990

3. Phosphatidylserine syntase (n-C16:1), EC 2.7.8.8
   L-Serine + CDP-1,2-dihexadec-9-enoylglycerol -> CMP + 2 H+ + phosphatidylserine dihexadec-9-enoyl  (cytosol)
   Genes: NATOC_RS04050

4. Phosphatidylserine decarboxylase (n-C16:1), EC 4.1.1.65
   2 H+ + phosphatidylserine dihexadec-9-enoyl <-> CO2 + phosphatidylethanolamine dihexadec-9enoyl  (cytosol)
   Genes: NATOC_RS15990

5. Glycerophosphodiester phosphodiesterase (Glycerophosphoglycerol), EC 3.1.4.46
   H2O + Glycerophosphoglycerol <-> H+ + Glycerol-3-phosphate + Glycerol  (cytosol)
   Genes: NATOC_RS13950 and NATOC_RS11590 and NATOC_RS06970

6. Phosphatidylglycerol synthase (n-C16:0), EC 2.7.8.5
   Glycerol-3-phosphate + CDP-1,2-dihexadecanoylglycerol <-> CMP + Phosphatidylglycerophosphate dihexadecanoyl  (cytosol)
   Genes: NATOC_RS17245

7. Phosphatidylglycerol synthase (n-C18:1), EC 2.7.8.5
   Glycerol-3-phosphate + CDP-1,2-dioctadec-11-enoylglycerol <-> CMP + Phosphatidylglycerophosphate dioctadec-11-enoyl  (cytosol)
   Genes: NATOC_RS17245

8. Phosphatidylglycerol synthase (n-C18:0), EC 2.7.8.5
   Glycerol-3-phosphate + CDP-1,2-dioctadecanoylglycerol <-> CMP + Phosphatidylglycerophosphate dioctadecanoyl  (cytosol)
   Genes: NATOC_RS17245

9. sn-Glycerol-3-phosphate:(acceptor) 2-oxidoreductase, EC 1.1.5.3, 1.1.99.5
   FAD + H+ + Glycerol-3-phosphate <-> Glycerone-phosphate + FADH2  (cytosol)
   Genes: glpB [NATOC_RS12700] or glpA [NATOC_RS12695]

10. Phosphatidylglycerol synthase (n-C14:1), EC 2.7.8.5
   Glycerol-3-phosphate + CDP-1,2-ditetradec-7-enoylglycerol <-> CMP + Phosphatidylglycerophosphate ditetradec-7-enoyl  (cytosol)
   Genes: NATOC_RS17245

11. Phosphatidylglycerol synthase (n-C14:0), EC 2.7.8.5
   Glycerol-3-phosphate + CDP-1,2-ditetradecanoylglycerol <-> CMP + Phosphatidylglycerophosphate ditetradecanoyl  (cytosol)
   Genes: NATOC_RS17245

12. Phosphatidylglycerol synthase (n-C12:0), EC 2.7.8.5
   Glycerol-3-phosphate + CDP-1,2-didodecanoylglycerol <-> CMP + Phosphatidylglycerophosphate didodecanoyl  (cytosol)
   Genes: NATOC_RS17245

13. Phosphatidylglycerol synthase (n-C16:1), EC 2.7.8.5
   Glycerol-3-phosphate + CDP-1,2-dihexadec-9-enoylglycerol <-> CMP + Phosphatidylglycerophosphate dihexadec-9-enoyl  (cytosol)
   Genes: NATOC_RS17245

14. sn-Glycero-3-phosphocholine glycerophosphohydrolase, EC 3.1.4.2, 3.1.4.46
   H2O + Glycerophosphocholine -> H+ + Glycerol-3-phosphate + Choline  (cytosol)
   Genes: NATOC_RS13950 and NATOC_RS11590 and NATOC_RS06970

15. Phosphatidylserine syntase (n-C12:0), EC 2.7.8.8
   L-Serine + CDP-1,2-didodecanoylglycerol -> CMP + 2 H+ + phosphatidylserine didodecanoyl  (cytosol)
   Genes: NATOC_RS04050

16. Phosphatidylserine decarboxylase (n-C12:0), EC 4.1.1.65
   2 H+ + phosphatidylserine didodecanoyl <-> CO2 + phosphatidylethanolamine didodecanoyl  (cytosol)
   Genes: NATOC_RS15990

17. sn-Glycero-3-phosphoethanolamine glycerophosphohydrolase, EC 3.1.4.2, 3.1.4.46
   H2O + Glycerophosphoethanolamine -> H+ + Glycerol-3-phosphate + Aminoethanol  (cytosol)
   Genes: NATOC_RS13950 and NATOC_RS11590 and NATOC_RS06970

18. ethanolamine ammonia-lyase (acetaldehyde-forming), EC 4.3.1.7
   Aminoethanol -> NH3 + Acetaldehyde  (cytosol)
   Genes: NATOC_RS01090 or eutC [NATOC_RS01095]

19. Phosphatidylserine syntase (n-C18:1), EC 2.7.8.8
   L-Serine + CDP-1,2-dioctadec-11-enoylglycerol -> CMP + 2 H+ + phosphatidylserine dioctadec-11-enoyl  (cytosol)
   Genes: NATOC_RS04050

20. Phosphatidylserine decarboxylase (n-C18:1), EC 4.1.1.65
   2 H+ + phosphatidylserine dioctadec-11-enoyl <-> CO2 + phosphatidylethanolamine dioctadec-11-enoyl  (cytosol)
   Genes: NATOC_RS15990

21. Phosphatidylserine syntase (n-C14:1), EC 2.7.8.8
   L-Serine + CDP-1,2-ditetradec-7-enoylglycerol -> CMP + 2 H+ + phosphatidylserine ditetradec-7-enoyl  (cytosol)
   Genes: NATOC_RS04050

22. Phosphatidylserine decarboxylase (n-C14:1), EC 4.1.1.65
   2 H+ + phosphatidylserine ditetradec-7-enoyl <-> CO2 + phosphatidylethanolamine ditetradec-7-enoyl  (cytosol)
   Genes: NATOC_RS15990

23. Phosphatidylserine syntase (n-C16:0), EC 2.7.8.8
   L-Serine + CDP-1,2-dihexadecanoylglycerol -> CMP + 2 H+ + phosphatidylserine dihexadecanoyl  (cytosol)
   Genes: NATOC_RS04050

24. Phosphatidylserine decarboxylase (n-C16:0), EC 4.1.1.65
   2 H+ + phosphatidylserine dihexadecanoyl <-> CO2 + phosphatidylethanolamine dihexadecanoyl  (cytosol)
   Genes: NATOC_RS15990

25. Lysophospholipase L2 (2-acylglycerophosphoglycerol, n-C18:0), EC 3.1.1.5
   H+ + ocdca + Glycerophosphoglycerol -> H2O + 2-Acyl-sn-glycero-3-phosphoglycerol octadecanoyl  (cytosol)

26. Phospholipase A1 (phosphatidylglycerol, n-C18:0) (periplasm), EC 3.1.1.32
   H+ + ocdca + 2-Acyl-sn-glycero-3-phosphoglycerol octadecanoyl -> H2O + Phosphatidylglycerol dioctadecanoyl  (cytosol)

27. CDP-diacylglycerol synthetase (n-C18:0), EC 2.7.7.41
   CTP + 1,2-dioctadecanoyl-sn-glycerol 3-phosphate -> PPi + H+ + CDP-1,2-dioctadecanoylglycerol  (cytosol)

28. Phosphatidylserine syntase (n-C18:0), EC 2.7.8.8
   L-Serine + CDP-1,2-dioctadecanoylglycerol -> CMP + 2 H+ + phosphatidylserine dioctadecanoyl  (cytosol)
   Genes: NATOC_RS04050

29. Phosphatidylserine decarboxylase (n-C18:0), EC 4.1.1.65
   2 H+ + phosphatidylserine dioctadecanoyl <-> CO2 + phosphatidylethanolamine dioctadecanoyl  (cytosol)
   Genes: NATOC_RS15990